DTDP-L-rhamnose biosynthesis in Gluconobacter wancherniae NBRC 103581

Class: Carbohydrate biosynthesis. Proteins placed by automatic annotation (unreviewed entries).

Member: dTDP-4-dehydrorhamnose 3,5-epimerase (EC 5.1.3.13). Genes: GWA01_22750 (A0A511B222)
  dTDP-4-dehydro-6-deoxy-alpha-D-glucose = dTDP-4-dehydro-beta-L-rhamnose [RHEA:16969]
Member: dTDP-4-dehydrorhamnose reductase (EC 1.1.1.133). Genes: rfbD (GWA01_22760, A0A511B221)
  dTDP-beta-L-rhamnose + NADP(+) = dTDP-4-dehydro-beta-L-rhamnose + NADPH + H(+) [RHEA:21796]
